# Glutathione metabolism - Spiroplasma diminutum
KEGG pathway sdi00480
Organism: Spiroplasma diminutum (Prokaryotes > Bacteria > Mycoplasmatota > Spiroplasma)
Genes are placed on KEGG's reference pathway by orthology. The organism may not use every step.
Class: Metabolism > Metabolism of other amino acids

[Reactions]
- Cys-Gly => Glycine + L-Cysteine. Cys-Gly + H2O <=> L-Cysteine + Glycine (R00899, EC 3.4.11.1). Catalysed by leucyl aminopeptidase: pepA (SDIMI_v3c07960).
- R-S-Cysteinylglycine => S-Substituted L-cysteine + Glycine. R-S-Cysteinylglycine + H2O <=> S-Substituted L-cysteine + Glycine (R04951, EC 3.4.11.1). Catalysed by leucyl aminopeptidase: pepA.
